Organism: Rattus norvegicus (translated from human by orthology)
Evidence: text mining, prediction, high-throughput screens or automatic expansion of pathway diagrams; not curated as such by hand

Text-mined or predicted regulation:
- A0A8I6G4B8 acts on [this gene product] [REACH, Sparser; PMID 25131207]
- Ins1 (Insulin-1) acts on [this gene product] [REACH, Sparser; PMID 25131207]
- Prkca acts on [this gene product] [NetworKIN; PMID 17570479]
- Transcription factors without a cited paper, each regulates transcription of [this gene product]: A0A8I5ZMQ8, A6KC47, E2f4, Egr1, Hnf4a, Tfap2c [PAZAR, DoRothEA confidence D]; Foxp2, Kdm5b, Mynn, Neurod1, Prdm14, Srebf2, Thap1 [ReMap, DoRothEA confidence D]; Tcf3 [ARACNe-GTEx, ReMap, DoRothEA confidence C]; Zfp263 [PAZAR, ReMap, DoRothEA confidence B]
- Phosphorylation at Ser775 by Ins1 [REACH, Sparser; PMID 25131207]; A0A8I6G4B8 [REACH, Sparser; PMID 25131207]

Target: Pfkl
Identifier: P30835
Protein name: ATP-dependent 6-phosphofructokinase, liver type